Pathway: Nucleotide excision repair - Ralstonia pickettii DTP0602
KEGG pathway rpj03420
Organism: Ralstonia pickettii DTP0602 (Prokaryotes > Bacteria > Betaproteobacteria > Ralstonia)
Projected from a reference pathway through KEGG orthologs, so not all of it need apply to this organism.
Class: Genetic Information Processing > Replication and repair

Genes
  N234_07260: transcription-repair coupling factor [K03723; EC 5.6.2.4]
  N234_29665: excinuclease ABC subunit A [K03701]
  N234_01870: excinuclease ABC subunit A [K03701]
  N234_05420: excinuclease ABC subunit B [K03702]
  N234_14490: excinuclease ABC subunit C [K03703]
  N234_01395: ATP-dependent DNA helicase [K03657; EC 5.6.2.4]
  uvrD (N234_15560): DNA-dependent helicase [K03657; EC 5.6.2.4]
  N234_15515: DNA polymerase I [K02335; EC 2.7.7.7]
  N234_11485: DNA ligase [K01972; EC 6.5.1.2]
  N234_27430: ATP-dependent DNA helicase [K10844; EC 5.6.2.3]
